L-kynurenine degradation in Fusarium subglutinans

Class: Amino-acid degradation. Proteins placed by automatic annotation (unreviewed entries).

Sub-pathway: L-alanine and anthranilate from L-kynurenine
Step 1 of 1: kynureninase (EC 3.7.1.3). Genes: BNA5 (FSUBG_8367, A0A8H5PJ10)
  L-kynurenine + H2O = anthranilate + L-alanine + H(+) [RHEA:16813]
  3-hydroxy-L-kynurenine + H2O = 3-hydroxyanthranilate + L-alanine + H(+) [RHEA:25143]
Step 1 of 1: kynureninase (EC 3.7.1.3). Genes: BNA5 (FSUBG_891, A0A8H5QG11)
  3-hydroxy-L-kynurenine + H2O = 3-hydroxyanthranilate + L-alanine + H(+) [RHEA:25143]
  L-kynurenine + H2O = anthranilate + L-alanine + H(+) [RHEA:16813]
